KBase model GCF_000016605.1: Cofactor and Prosthetic Group Biosynthesis
Organism: Metallosphaera sedula DSM 5348
4 reactions and 2 genes.
The model file names no subsystems; reactions are grouped by the subsystem or pathway that their identifiers have in BiGG, VMH, KEGG or MetaCyc, so a group may be only a fragment of its pathway.

reaction | equation | compartment | EC | gene rule | PMID
rxn09310_c0: thiazole phosphate synthesis | ATP + L-Tyrosine + L-Cysteine + 1-deoxy-D-xylulose5-phosphate -> H2O + CO2 + PPi + AMP + L-Alanine + 2 H+ + 4-Methyl-5--2-phosphoethyl-thiazole + 4-Hydroxy-benzylalcohol | cytosol | - | MSED_RS03755 | -
rxn04046_c0: Cobalt-precorrin-2 C(20)-methyltransferase | S-Adenosyl-L-methionine + 2 H+ + Cobalt-precorrin 2 <-> S-Adenosyl-homocysteine + Cobalt-precorrin 3 | cytosol | 2.1.1.151 | MSED_RS03525 | -
rxn08131_c0: 4-amino-2-methyl-5-phosphomethylpyrimidine synthetase | H2O + NAD + AIR -> NADH + 2 Formate + 4 H+ + 4-Amino-5-phosphomethyl-2-methylpyrimidine | cytosol | - | - | -
rxn10094_c0: S-adenosylmethione:2-demethylmenaquinone methyltransferase | S-Adenosyl-L-methionine + 2-Demethylmenaquinone 8 -> S-Adenosyl-homocysteine + H+ + Menaquinone 8 | cytosol | - | - | -